Protein lipoylation via endogenous pathway in Sideroxydans lithotrophicus ES-1

Class: Protein modification. Proteins placed by automatic annotation (unreviewed entries).

Sub-pathway: protein N(6)-(lipoyl)lysine from octanoyl-[acyl-carrier-protein]
Step 1 of 2: lipoyl(octanoyl) transferase (EC 2.3.1.181). Genes: lipB (Slit_0723, D5CNP9)
  octanoyl-[ACP] + L-lysyl-[protein] = N(6)-octanoyl-L-lysyl-[protein] + holo-[ACP] + H(+) [RHEA:17665]
Step 2 of 2: lipoyl synthase (EC 2.8.1.8). Genes: lipA (Slit_2313, D5CLU5)
  [[Fe-S] cluster scaffold protein carrying a second [4Fe-4S](2+) cluster] + N(6)-octanoyl-L-lysyl-[protein] + 2 oxidized [2Fe-2S]-[ferredoxin] + 2 S-adenosyl-L-methionine + 4 H(+) = [[Fe-S] cluster scaffold protein] + N(6)-[(R)-dihydrolipoyl]-L-lysyl-[protein] + 4 Fe(3+) + 2 hydrogen sulfide + 2 5'-deoxyadenosine + 2 L-methionine + 2 reduced [2Fe-2S]-[ferredoxin] [RHEA:16585]
